Organism: Frieseomelitta varia. Proteins placed by automatic annotation (unreviewed entries).

Other members. Genes: E2986_06920 (A0A833RPW6), E2986_06921 (A0A833S623)

Pathway: L-methionine biosynthesis via de novo pathway (amino-acid biosynthesis) in Frieseomelitta varia.
